Organism: Gossypium hirsutum
Source: MapMan bin assignment (PLAZA 5.0)

Genes assigned to this bin (5):
Gohir.D12G008932, Gohir.A05G102100, Gohir.A05G288100, Gohir.D05G101800, Gohir.D05G289300

MapMan bin: Solute transport > carrier-mediated transport > MFS superfamily > DHA-1 family > metal chelator transporter (ZIF/TOM)
Identifier: 24.2.2.2.1
Parent bin: Solute transport > carrier-mediated transport > MFS superfamily > DHA-1 family
